Glutathione metabolism - Streptomyces hygroscopicus subsp. jinggangensis TL01
KEGG pathway sho00480
Organism: Streptomyces hygroscopicus subsp. jinggangensis TL01 (Prokaryotes > Bacteria > Actinomycetota > Streptomyces)
Projected from a reference pathway through KEGG orthologs, so not all of it need apply to this organism.
Class: Metabolism > Metabolism of other amino acids

[Reactions]
  L-Glutamate => gamma-L-Glutamyl-L-cysteine. ATP + L-Glutamate + L-Cysteine <=> ADP + Orthophosphate + gamma-L-Glutamyl-L-cysteine (R00894, EC 6.3.2.2). Catalysed by glutamate---cysteine ligase: SHJGH_0828, SHJGH_7657; glutamate---cysteine ligase / carboxylate-amine ligase: SHJGH_1866, SHJGH_7561.
  5-Oxoproline => L-Glutamate. ATP + 5-Oxoproline + 2 H2O <=> ADP + Orthophosphate + L-Glutamate (R00251, EC 3.5.2.9). Catalysed by 5-oxoprolinase (ATP-hydrolysing): SHJGH_2582; 5-oxoprolinase (ATP-hydrolysing) subunit A: SHJGH_2605.
  Glutathione => Glutathione disulfide. Hydrogen peroxide + 2 Glutathione <=> Glutathione disulfide + 2 H2O (R00274, EC 1.11.1.9). Catalysed by glutathione peroxidase: SHJGH_4460.
  Glutathione => Cys-Gly + L-Glutamate. Glutathione + H2O <=> Cys-Gly + L-Glutamate (R00494, EC 3.4.19.13). Catalysed by gamma-glutamyltranspeptidase / glutathione hydrolase: SHJGH_7153, SHJGH_7173, SHJGH_8394.
  Cys-Gly => Glycine + L-Cysteine. Cys-Gly + H2O <=> L-Cysteine + Glycine (R00899, EC 3.4.11.1, 3.4.11.2). Catalysed by leucyl aminopeptidase: SHJGH_3423; aminopeptidase N: SHJGH_3257, SHJGH_3893, SHJGH_3909.
  Glutathione + L-Amino acid => (5-L-Glutamyl)-L-amino acid + Cys-Gly. Glutathione + L-Amino acid <=> Cys-Gly + (5-L-Glutamyl)-L-amino acid (R01262, EC 2.3.2.2). Catalysed by gamma-glutamyltranspeptidase / glutathione hydrolase: SHJGH_7153, SHJGH_7173, SHJGH_8394.
  R-S-Glutathione => R-S-Cysteinylglycine + L-Glutamate. R-S-Glutathione + H2O <=> R-S-Cysteinylglycine + L-Glutamate (R03916, EC 2.3.2.2). Catalysed by gamma-glutamyltranspeptidase / glutathione hydrolase: SHJGH_7153, SHJGH_7173, SHJGH_8394.
  R-S-Cysteinylglycine => S-Substituted L-cysteine + Glycine. R-S-Cysteinylglycine + H2O <=> S-Substituted L-cysteine + Glycine (R04951, EC 3.4.11.1, 3.4.11.2). Catalysed by leucyl aminopeptidase: SHJGH_3423; aminopeptidase N: SHJGH_3257, SHJGH_3893, SHJGH_3909.
  NADP+ => NADPH. Isocitrate + NADP+ <=> 2-Oxoglutarate + CO2 + NADPH + H+ (R00267, EC 1.1.1.42). Catalysed by isocitrate dehydrogenase: SHJGH_7521.
  NADP+ => NADPH. 6-Phospho-D-gluconate + NADP+ <=> D-Ribulose 5-phosphate + CO2 + NADPH + H+ (R01528, EC 1.1.1.44). Catalysed by 6-phosphogluconate dehydrogenase: SHJGH_4957, SHJGH_7333, SHJGH_7596.
  NADP+ => NADPH. beta-D-Glucose 6-phosphate + NADP+ <=> D-Glucono-1,5-lactone 6-phosphate + NADPH + H+ (R02736, EC 1.1.1.363, 1.1.1.49). Catalysed by glucose-6-phosphate 1-dehydrogenase: SHJGH_2235, SHJGH_3150, SHJGH_7336.
  L-Ornithine => Putrescine. L-Ornithine <=> Putrescine + CO2 (R00670, EC 4.1.1.17). Catalysed by ornithine decarboxylase: SHJGH_6816.
  Putrescine => Spermidine. S-Adenosylmethioninamine + Putrescine <=> 5'-Methylthioadenosine + Spermidine (R01920, EC 2.5.1.16). Catalysed by spermidine synthase: SHJGH_5145.
  Cadaverine => Aminopropylcadaverine. S-Adenosylmethioninamine + Cadaverine <=> 5'-Methylthioadenosine + Aminopropylcadaverine (R08359, EC 2.5.1.16). Catalysed by spermidine synthase: SHJGH_5145.

[Compounds on the reference map, across all species]
NADPH; NADP+; Acetyl-CoA; L-Glutamate; Glycine; Glutathione; Ascorbate; L-Ornithine; L-Cysteine; Glutathione disulfide; Putrescine; L-Amino acid; Spermidine; gamma-L-Glutamyl-L-cysteine; Spermine; RX; Cys-Gly; Cadaverine; 5-Oxoproline; Trypanothione; R-S-Glutathione; Trypanothione disulfide; Bis-gamma-glutamylcystine; (5-L-Glutamyl)-L-amino acid; Dehydroascorbate; S-Substituted L-cysteine; S-Substituted N-acetyl-L-cysteine; R-S-Cysteinylglycine; Glutathionylspermidine; Glutathionylspermine; Bis(glutathionyl)spermine; Bis(glutathionyl)spermine disulfide; Aminopropylcadaverine; Glutathionylaminopropylcadaverine; Homotrypanothione; Homotrypanothione disulfide; Tryparedoxin; Tryparedoxin disulfide

[Related pathways]
  Arginine biosynthesis; Alanine, aspartate and glutamate metabolism; Cysteine and methionine metabolism; Taurine and hypotaurine metabolism; Cyanoamino acid metabolism
